Organism: Oryza alta
Source: MapMan bin assignment (PLAZA 5.0)

Genes assigned to this bin (7):
GWHGAZTO004286, GWHGAZTO005081, GWHGAZTO036194, GWHGAZTO056623, GWHGAZTO057408, GWHGAZTO057409, GWHGAZTO085124

MapMan bin: Protein biosynthesis > ribosome biogenesis > large ribosomal subunit (LSU) > LSU proteome > component RPL18a
Identifier: 17.1.2.1.19
Parent bin: Protein biosynthesis > ribosome biogenesis > large ribosomal subunit (LSU) > LSU proteome
